1-deoxy-D-xylulose 5-phosphate biosynthesis in Pedobacter ginsengisoli

Class: Metabolic intermediate biosynthesis. Proteins placed by automatic annotation (unreviewed entries).

Sub-pathway: 1-deoxy-D-xylulose 5-phosphate from D-glyceraldehyde 3-phosphate and pyruvate
Step 1 of 1: 1-deoxy-D-xylulose-5-phosphate synthase (EC 2.2.1.7). Genes: dxs (CPT03_16395, A0A2D1U8H9)
  D-glyceraldehyde 3-phosphate + pyruvate + H(+) = 1-deoxy-D-xylulose 5-phosphate + CO2 [RHEA:12605]
